Heme biosynthesis in Janibacter indicus YFY001

Genome GCF_001889125.1 (Actinomycetota); 10 of 14 orthologous groups present.

- GlnS, Glutamyl-tRNA synthetase (COG0008; EC 6.1.1.17): ASJ30_RS04800 (WP_072624092.1, 514 aa)
  tRNA(Glu) + L-glutamate + ATP = L-glutamyl-tRNA(Glu) + AMP + diphosphate
- HemA, Glutamyl-tRNA reductase (COG0373; EC 1.2.1.70): ASJ30_RS12590 (WP_072625395.1, 424 aa)
  (S)-4-amino-5-oxopentanoate + tRNA(Glu) + NADP(+) = L-glutamyl-tRNA(Glu) + NADPH + H(+)
- HemL, Glutamate-1-semialdehyde aminotransferase (COG0001; EC 5.4.3.8): ASJ30_RS12565 (WP_072625390.1, 443 aa)
  (S)-4-amino-5-oxopentanoate = 5-aminolevulinate
- HemB, Delta-aminolevulinic acid dehydratase (porphobilinogen synthase) (COG0113; EC 4.2.1.24): ASJ30_RS12575 (WP_072625392.1, 327 aa)
  2 5-aminolevulinate = porphobilinogen + 2 H2O + H(+)
- HemC, Porphobilinogen deaminase (COG0181; EC 2.5.1.61): ASJ30_RS12585 (WP_072625394.1, 319 aa)
  4 porphobilinogen + H2O = hydroxymethylbilane + 4 NH4(+)
- HemD, Uroporphyrinogen-III synthase (COG1587; EC 4.2.1.75): ASJ30_RS10860 (WP_072625101.1, 369 aa), ASJ30_RS12580 (WP_072625393.1, 545 aa)
  hydroxymethylbilane = uroporphyrinogen III + H2O
- HemE, Uroporphyrinogen-III decarboxylase (COG0407; EC 4.1.1.37): ASJ30_RS07010 (WP_072624471.1, 350 aa)
  uroporphyrinogen III + 4 H(+) = coproporphyrinogen III + 4 CO2
- HemN, Coproporphyrinogen III oxidase, SAM-dependent (COG0635; EC 1.3.98.3): ASJ30_RS09765 (WP_072624920.1, 387 aa)
  coproporphyrinogen III + 2 S-adenosyl-L-methionine = protoporphyrinogen IX + 2 5'-deoxyadenosine + 2 L-methionine + 2 CO2
- HemY, Protoporphyrinogen IX oxidase (COG1232; EC 1.3.3.4): ASJ30_RS07020 (WP_072624473.1, 471 aa)
  protoporphyrinogen IX + 3 O2 = protoporphyrin IX + 3 H2O2
- HemH, Protoheme ferro-lyase (ferrochelatase) (COG0276; EC 4.99.1.1): ASJ30_RS06860 (WP_072624446.1, 369 aa)
Not found in this genome: HemF (COG0408), FldA (COG0716), HemJ (COG1981), CysG2 (COG1648)
